A KEGG organism pathway
Organism: Lysinibacillus pakistanensis (Prokaryotes > Bacteria > Bacilli > Lysinibacillus)
Derived from the reference map by orthology, which does not show that the pathway is active here.

Reactions
* 2-Oxo-3-hydroxy-4-phosphobutanoate <=> O-Phospho-4-hydroxy-L-threonine. O-Phospho-4-hydroxy-L-threonine + 2-Oxoglutarate <=> 2-Oxo-3-hydroxy-4-phosphobutanoate + L-Glutamate (R05085, EC 2.6.1.52). Catalysed by phosphoserine aminotransferase: serC (GDS87_15875).
* D-Ribose 5-phosphate + D-Glyceraldehyde 3-phosphate + L-Glutamine => Pyridoxal phosphate. D-Ribose 5-phosphate + D-Glyceraldehyde 3-phosphate + L-Glutamine <=> Pyridoxal phosphate + L-Glutamate + 3 H2O + Orthophosphate (R10089, EC 4.3.3.6). Catalysed by pyridoxal 5'-phosphate synthase pdxS subunit: pdxS (GDS87_00115); pyridoxal 5'-phosphate synthase pdxT subunit: pdxT (GDS87_00120).
* O-Phospho-4-hydroxy-L-threonine => 4-Hydroxy-L-threonine. O-Phospho-4-hydroxy-L-threonine + H2O <=> 4-Hydroxy-L-threonine + Orthophosphate (R05086, EC 4.2.3.1). Catalysed by threonine synthase: GDS87_22070.
* Pyridoxal => Pyridoxal phosphate. ATP + Pyridoxal <=> ADP + Pyridoxal phosphate (R00174, EC 2.7.1.35). Catalysed by pyridoxine kinase: thiD (GDS87_02570), GDS87_19595.
* Pyridoxine => Pyridoxine phosphate. ATP + Pyridoxine <=> ADP + Pyridoxine phosphate (R01909, EC 2.7.1.35). Catalysed by pyridoxine kinase: thiD, GDS87_19595.
* Pyridoxamine => Pyridoxamine phosphate. ATP + Pyridoxamine <=> ADP + Pyridoxamine phosphate (R02493, EC 2.7.1.35). Catalysed by pyridoxine kinase: thiD, GDS87_19595.

The pathway described above: Vitamin B6 metabolism - Lysinibacillus pakistanensis
KEGG pathway lpak00750
Class: Metabolism > Metabolism of cofactors and vitamins

Modules complete in this genome
* Pyridoxal phosphate biosynthesis, R5P + glyceraldehyde-3P + glutamine => pyridoxal-P (M00916)
